Organism: Vibrio thalassae. Proteins placed by automatic annotation (unreviewed entries).

Member: 6-carboxytetrahydropterin synthase (EC 4.1.2.50). Genes: queD (VTH8203_02857, A0A240EKP1)
  7,8-dihydroneopterin 3'-triphosphate + H2O = 6-carboxy-5,6,7,8-tetrahydropterin + triphosphate + acetaldehyde + 2 H(+) [RHEA:27966]
Member: 7-carboxy-7-deazaguanine synthase (EC 4.3.99.3). Genes: queE (VTH8203_03695, A0A240EMW0)
  6-carboxy-5,6,7,8-tetrahydropterin + H(+) = 7-carboxy-7-carbaguanine + NH4(+) [RHEA:27974]
Member: 7-cyano-7-deazaguanine synthase (EC 6.3.4.20). Genes: queC (VTH8203_03696, A0A240EN10)
  7-carboxy-7-carbaguanine + NH4(+) + 2 ATP = 7-cyano-7-carbaguanine + 2 AMP + 2 diphosphate + 2 H(+) [RHEA:27982]

Pathway: 7-cyano-7-deazaguanine biosynthesis (purine metabolism) in Vibrio thalassae.
